DUMP biosynthesis in Ignelater luminosus

Class: Pyrimidine metabolism. Proteins placed by automatic annotation (unreviewed entries).

Sub-pathway: dUMP from dCTP (dUTP route)
Step 2 of 2: dUTP diphosphatase (EC 3.6.1.23). Genes: ILUMI_25518 (A0A8K0C797), ILUMI_08462 (A0A8K0DB91), ILUMI_06341 (A0A8K0DFS1), ILUMI_15909 (A0A8K0G8N6)
  dUTP + H2O = dUMP + diphosphate + H(+) [RHEA:10248]
